Molybdopterin biosynthesis in Lederbergia lenta NCTC4824

Genome GCF_900478165.1 (Bacilli); 1 of 12 orthologous groups present.

- ThiF, Molybdopterin biosynthesis adenylyltransferase (COG0476; EC 2.7.7.80): DQN84_RS08340 (WP_066137447.1, 341 aa)
  [molybdopterin-synthase sulfur-carrier protein]-C-terminal Gly-Gly + ATP + H(+) = [molybdopterin-synthase sulfur-carrier protein]-C-terminal Gly-Gly-AMP + diphosphate
Not found in this genome: ModA (COG0725), ModB (COG4149), ModC (COG4148), MoaA (COG2896), MoaC (COG0315), MoaE (COG0314), MoaD (COG1977), MobA (COG0746), MobB (COG1763), MoeA (COG0303), MoaB (COG0521)
